Spermidine biosynthesis in Aerolutibacter ruishenii

Class: Amine and polyamine biosynthesis. Proteins placed by automatic annotation (unreviewed entries).

Sub-pathway: spermidine from putrescine
Step 1 of 1: spermidine synthase (EC 2.5.1.16). Genes: speE (IP93_00789, A0A562M134)
  S-adenosyl 3-(methylsulfanyl)propylamine + putrescine = S-methyl-5'-thioadenosine + spermidine + H(+) [RHEA:12721]
